One subsystem of ecModel_batch (Yeast-Species-GEMs, ec_Lachancea_fermentati_GEM), a genome-scale metabolic model of Lachancea fermentati: 49 reactions and 31 genes.

1. isocitrate dehydrogenase (NADP+), peroxisomal, EC 1.1.1.42
   isocitrate + NADP(+) => 2-oxoglutarate + CO2 + NADPH  (peroxisome)
   Genes: IDP3 [YNL009W]

2. glycine cleavage system (No1)
   L-glycine [mitochondrion] + NAD [mitochondrion] + THF [mitochondrion] + 3.0899e-07 prot_A0A1G4M885 [cytoplasm] + 3.0899e-07 prot_A0A1G4M992 [cytoplasm] + 3.0899e-07 prot_A0A1G4MCK6 [cytoplasm] + 3.0899e-07 prot_A0A1G4MCM7 [cytoplasm] => 5,10-methylenetetrahydrofolate [mitochondrion] + ammonium [mitochondrion] + CO2 [mitochondrion] + NADH [mitochondrion]
   Genes: GCV3 [A0A1G4MCK6_LACFM] and GCV1 [A0A1G4MCM7_LACFM] and LPD1 [A0A1G4M885_LACFM] and GCV2 [A0A1G4M992_LACFM]

3. pyruvate carboxylase (No1)
   ATP + bicarbonate + pyruvate + 4.6296e-06 prot_A0A1G4M9L8 => ADP + H+ + oxaloacetate + phosphate  (cytoplasm)
   Genes: PYC2 [A0A1G4M9L8_LACFM]

4. phosphoenolpyruvate carboxykinase, EC 4.1.1.49
   ATP + oxaloacetate => ADP + CO2 + phosphoenolpyruvate  (cytoplasm)
   Genes: PCK1 [A0A1G4ME49_LACFM]

5. pyruvate dehydrogenase (No1)
   CoA [mitochondrion] + NAD [mitochondrion] + pyruvate [mitochondrion] + 3.9739e-06 prot_A0A1G4M885 [cytoplasm] + 3.9739e-06 prot_A0A1G4M705 [cytoplasm] + 3.9739e-06 prot_A0A1G4M9M1 [cytoplasm] + 3.9739e-06 prot_A0A1G4ME52 [cytoplasm] + 3.9739e-06 prot_A0A1G4MKI1 [cytoplasm] => acetyl-CoA [mitochondrion] + CO2 [mitochondrion] + NADH [mitochondrion]
   Genes: PDB1 [A0A1G4M9M1_LACFM] and PDA1 [A0A1G4MKI1_LACFM] and LPD1 [A0A1G4M885_LACFM] and PDX1 [A0A1G4M705_LACFM] and LAT1 [A0A1G4ME52_LACFM]

6. citrate synthase, EC 2.3.3.1
   acetyl-CoA + H2O + oxaloacetate => citrate + CoA + H+  (mitochondrion)
   Genes: CIT1 [A0A1G4MFA4_LACFM]

7. citrate to cis-aconitate(3-), EC 4.2.1.3
   citrate => cis-aconitate + H2O  (mitochondrion)
   Genes: ACO1 [YLR304C]

8. cis-aconitate(3-) to isocitrate, EC 4.2.1.3
   cis-aconitate + H2O => isocitrate  (mitochondrion)
   Genes: ACO1 [YLR304C]

9. isocitrate dehydrogenase (NAD+), EC 1.1.1.41
   isocitrate + NAD => 2-oxoglutarate + CO2 + NADH  (mitochondrion)
   Genes: IDH1 [A0A1G4MDK9_LACFM] and IDH2 [A0A1G4MF16_LACFM]

10. oxoglutarate dehydrogenase (lipoamide) (No1)
   2-oxoglutarate [mitochondrion] + H+ [mitochondrion] + lipoamide [mitochondrion] + 4.2801e-07 prot_A0A1G4M885 [cytoplasm] + 4.2801e-07 prot_A0A1G4ME35 [cytoplasm] + 4.2801e-07 prot_A0A1G4MJZ1 [cytoplasm] => CO2 [mitochondrion] + S(8)-succinyldihydrolipoamide [mitochondrion]
   Genes: KGD2 [A0A1G4MJZ1_LACFM] and LPD1 [A0A1G4M885_LACFM] and KGD1 [A0A1G4ME35_LACFM]

11. oxoglutarate dehydrogenase (dihydrolipoamide S-succinyltransferase) (No1)
   CoA [mitochondrion] + S(8)-succinyldihydrolipoamide [mitochondrion] + 3.0899e-07 prot_A0A1G4M885 [cytoplasm] + 3.0899e-07 prot_A0A1G4ME35 [cytoplasm] + 3.0899e-07 prot_A0A1G4MJZ1 [cytoplasm] => dihydrolipoamide [mitochondrion] + succinyl-CoA [mitochondrion]
   Genes: KGD2 [A0A1G4MJZ1_LACFM] and LPD1 [A0A1G4M885_LACFM] and KGD1 [A0A1G4ME35_LACFM]

12. glycine-cleavage complex (lipoamide) (arm)
   dihydrolipoamide + NAD => pmet_r_0505  (mitochondrion)
   Genes: (GCV3 [A0A1G4MCK6_LACFM] and GCV1 [A0A1G4MCM7_LACFM] and LPD1 [A0A1G4M885_LACFM] and GCV2 [A0A1G4M992_LACFM]) or (KGD2 [A0A1G4MJZ1_LACFM] and LPD1 [A0A1G4M885_LACFM] and KGD1 [A0A1G4ME35_LACFM])

13. glycine-cleavage complex (lipoamide) (No1)
   3.0899e-07 prot_A0A1G4M885 [cytoplasm] + 3.0899e-07 prot_A0A1G4M992 [cytoplasm] + 3.0899e-07 prot_A0A1G4MCK6 [cytoplasm] + 3.0899e-07 prot_A0A1G4MCM7 [cytoplasm] + pmet_r_0505 [mitochondrion] => H+ [mitochondrion] + lipoamide [mitochondrion] + NADH [mitochondrion]
   Genes: GCV3 [A0A1G4MCK6_LACFM] and GCV1 [A0A1G4MCM7_LACFM] and LPD1 [A0A1G4M885_LACFM] and GCV2 [A0A1G4M992_LACFM]

14. glycine-cleavage complex (lipoamide) (No1)
   H+ [mitochondrion] + L-glycine [mitochondrion] + lipoamide [mitochondrion] + 4.2801e-07 prot_A0A1G4M885 [cytoplasm] + 4.2801e-07 prot_A0A1G4M992 [cytoplasm] + 4.2801e-07 prot_A0A1G4MCK6 [cytoplasm] + 4.2801e-07 prot_A0A1G4MCM7 [cytoplasm] => CO2 [mitochondrion] + S(8)-aminomethyldihydrolipoamide [mitochondrion]
   Genes: GCV3 [A0A1G4MCK6_LACFM] and GCV1 [A0A1G4MCM7_LACFM] and LPD1 [A0A1G4M885_LACFM] and GCV2 [A0A1G4M992_LACFM]

15. glycine-cleavage system (lipoamide) (No1)
   S(8)-aminomethyldihydrolipoamide [mitochondrion] + THF [mitochondrion] + 3.0899e-07 prot_A0A1G4M885 [cytoplasm] + 3.0899e-07 prot_A0A1G4M992 [cytoplasm] + 3.0899e-07 prot_A0A1G4MCK6 [cytoplasm] + 3.0899e-07 prot_A0A1G4MCM7 [cytoplasm] => 5,10-methylenetetrahydrofolate [mitochondrion] + ammonium [mitochondrion] + dihydrolipoamide [mitochondrion]
   Genes: GCV3 [A0A1G4MCK6_LACFM] and GCV1 [A0A1G4MCM7_LACFM] and LPD1 [A0A1G4M885_LACFM] and GCV2 [A0A1G4M992_LACFM]

16. glycine-cleavage complex (lipoamide) (No2)
   3.0899e-07 prot_A0A1G4M885 [cytoplasm] + pmet_r_0505 [mitochondrion] + 3.0899e-07 prot_A0A1G4ME35 [cytoplasm] + 3.0899e-07 prot_A0A1G4MJZ1 [cytoplasm] => H+ [mitochondrion] + lipoamide [mitochondrion] + NADH [mitochondrion]
   Genes: KGD2 [A0A1G4MJZ1_LACFM] and LPD1 [A0A1G4M885_LACFM] and KGD1 [A0A1G4ME35_LACFM]

17. succinate-CoA ligase (ADP-forming) (No1)
   ADP [mitochondrion] + phosphate [mitochondrion] + succinyl-CoA [mitochondrion] + 1.382e-06 prot_A0A1G4MG36 [cytoplasm] + 1.382e-06 prot_A0A1G4MJ41 [cytoplasm] => ATP [mitochondrion] + CoA [mitochondrion] + succinate [mitochondrion]
   Genes: LSC2 [A0A1G4MJ41_LACFM] and LSC1 [A0A1G4MG36_LACFM]

18. succinate dehydrogenase (ubiquinone-6) (arm)
   succinate + ubiquinone-6 => pmet_r_1021  (mitochondrion)
   Genes: (SDH4 [A0A1G4MJS7_LACFM] and YJL045W and SDH3 [A0A1G4MA09_LACFM] and SDH2 [A0A1G4MBC6_LACFM]) or (SDH4 [A0A1G4MJS7_LACFM] and SDH3 [A0A1G4MA09_LACFM] and SDH1 [A0A1G4M6X1_LACFM] and SDH2 [A0A1G4MBC6_LACFM]) or (SHH4 [YLR164W] and YJL045W and SDH3 [A0A1G4MA09_LACFM] and SDH2 [A0A1G4MBC6_LACFM])

19. succinate dehydrogenase (ubiquinone-6) (No1)
   pmet_r_1021 [mitochondrion] + 1.6633e-06 prot_A0A1G4MA09 [cytoplasm] + 1.6633e-06 prot_A0A1G4MBC6 [cytoplasm] + 1.6633e-06 prot_A0A1G4MJS7 [cytoplasm] => fumarate [mitochondrion] + ubiquinol-6 [mitochondrion]
   Genes: SDH4 [A0A1G4MJS7_LACFM] and SDH3 [A0A1G4MA09_LACFM] and SDH2 [A0A1G4MBC6_LACFM]

20. fumarase, EC 4.2.1.2
   fumarate + H2O => (S)-malate  (mitochondrion)
   Genes: FUM1 [A0A1G4MC71_LACFM]

21. fumarase (reversible), EC 4.2.1.2
   (S)-malate => fumarate + H2O  (mitochondrion)
   Genes: FUM1 [A0A1G4MC71_LACFM]

22. succinate dehydrogenase (ubiquinone-6) (reversible) (arm)
   fumarate + ubiquinol-6 => pmet_r_1021_REV  (mitochondrion)
   Genes: (SDH4 [A0A1G4MJS7_LACFM] and YJL045W and SDH3 [A0A1G4MA09_LACFM] and SDH2 [A0A1G4MBC6_LACFM]) or (SDH4 [A0A1G4MJS7_LACFM] and SDH3 [A0A1G4MA09_LACFM] and SDH1 [A0A1G4M6X1_LACFM] and SDH2 [A0A1G4MBC6_LACFM]) or (SHH4 [YLR164W] and YJL045W and SDH3 [A0A1G4MA09_LACFM] and SDH2 [A0A1G4MBC6_LACFM])

23. succinate dehydrogenase (ubiquinone-6) (reversible) (No1)
   3.4897e-06 prot_A0A1G4MA09 [cytoplasm] + 3.4897e-06 prot_A0A1G4MBC6 [cytoplasm] + 3.4897e-06 prot_A0A1G4MJS7 [cytoplasm] + pmet_r_1021_REV [mitochondrion] => succinate [mitochondrion] + ubiquinone-6 [mitochondrion]
   Genes: SDH4 [A0A1G4MJS7_LACFM] and SDH3 [A0A1G4MA09_LACFM] and SDH2 [A0A1G4MBC6_LACFM]

24. succinate dehydrogenase (ubiquinone-6) (reversible) (No2)
   3.4897e-06 prot_A0A1G4MA09 [cytoplasm] + 3.4897e-06 prot_A0A1G4MBC6 [cytoplasm] + 3.4897e-06 prot_A0A1G4MJS7 [cytoplasm] + 3.4897e-06 prot_A0A1G4M6X1 [cytoplasm] + pmet_r_1021_REV [mitochondrion] => succinate [mitochondrion] + ubiquinone-6 [mitochondrion]
   Genes: SDH4 [A0A1G4MJS7_LACFM] and SDH3 [A0A1G4MA09_LACFM] and SDH1 [A0A1G4M6X1_LACFM] and SDH2 [A0A1G4MBC6_LACFM]

25. succinate dehydrogenase (ubiquinone-6) (reversible) (No3)
   3.4897e-06 prot_A0A1G4MA09 [cytoplasm] + 3.4897e-06 prot_A0A1G4MBC6 [cytoplasm] + pmet_r_1021_REV [mitochondrion] => succinate [mitochondrion] + ubiquinone-6 [mitochondrion]
   Genes: SDH3 [A0A1G4MA09_LACFM] and SDH2 [A0A1G4MBC6_LACFM]

26. malate dehydrogenase (No1)
   (S)-malate [mitochondrion] + NAD [mitochondrion] + 1.5432e-05 prot_A0A1G4MAS0 [cytoplasm] => H+ [mitochondrion] + NADH [mitochondrion] + oxaloacetate [mitochondrion]
   Genes: MDH1 [A0A1G4MAS0_LACFM]

27. malate dehydrogenase (reversible) (No1)
   H+ [mitochondrion] + NADH [mitochondrion] + oxaloacetate [mitochondrion] + 3.2413e-08 prot_A0A1G4MAS0 [cytoplasm] => (S)-malate [mitochondrion] + NAD [mitochondrion]
   Genes: MDH1 [A0A1G4MAS0_LACFM]

28. succinate dehydrogenase (ubiquinone-6) (No2)
   pmet_r_1021 [mitochondrion] + 1.6633e-06 prot_A0A1G4MA09 [cytoplasm] + 1.6633e-06 prot_A0A1G4MBC6 [cytoplasm] + 1.6633e-06 prot_A0A1G4MJS7 [cytoplasm] + 1.6633e-06 prot_A0A1G4M6X1 [cytoplasm] => fumarate [mitochondrion] + ubiquinol-6 [mitochondrion]
   Genes: SDH4 [A0A1G4MJS7_LACFM] and SDH3 [A0A1G4MA09_LACFM] and SDH1 [A0A1G4M6X1_LACFM] and SDH2 [A0A1G4MBC6_LACFM]

29. succinate dehydrogenase (ubiquinone-6) (No3)
   pmet_r_1021 [mitochondrion] + 1.6633e-06 prot_A0A1G4MA09 [cytoplasm] + 1.6633e-06 prot_A0A1G4MBC6 [cytoplasm] => fumarate [mitochondrion] + ubiquinol-6 [mitochondrion]
   Genes: SDH3 [A0A1G4MA09_LACFM] and SDH2 [A0A1G4MBC6_LACFM]

30. cis-aconitate(3-) to isocitrate (reversible), EC 4.2.1.3
   isocitrate => cis-aconitate + H2O  (mitochondrion)
   Genes: ACO1 [YLR304C]

31. citrate to cis-aconitate(3-) (reversible), EC 4.2.1.3
   cis-aconitate + H2O => citrate  (mitochondrion)
   Genes: ACO1 [YLR304C]

32. isocitrate dehydrogenase (No1)
   isocitrate [mitochondrion] + NADP(+) [mitochondrion] + 4.7646e-06 prot_A0A1G4MFD3 [cytoplasm] => 2-oxoglutarate [mitochondrion] + CO2 [mitochondrion] + NADPH [mitochondrion]
   Genes: IDP1 [A0A1G4MFD3_LACFM]

33. tetrahydrofolate aminomethyltransferase (No1)
   5,10-methenyl-THF [mitochondrion] + H2O [mitochondrion] + 3.0899e-07 prot_A0A1G4M885 [cytoplasm] + 3.0899e-07 prot_A0A1G4M992 [cytoplasm] + 3.0899e-07 prot_A0A1G4MCK6 [cytoplasm] + 3.0899e-07 prot_A0A1G4MCM7 [cytoplasm] => 5-formyltetrahydrofolic acid [mitochondrion] + H+ [mitochondrion]
   Genes: GCV3 [A0A1G4MCK6_LACFM] and GCV1 [A0A1G4MCM7_LACFM] and LPD1 [A0A1G4M885_LACFM] and GCV2 [A0A1G4M992_LACFM]

34. citrate synthase, peroxisomal, EC 2.3.3.16
   acetyl-CoA + H2O + oxaloacetate => citrate + CoA + H+  (peroxisome)
   Genes: CIT2 [YCR005C]

35. citrate to cis-aconitate(3-), cytoplasmic, EC 4.2.1.3
   citrate => cis-aconitate + H2O  (cytoplasm)
   Genes: ACO1 [YLR304C]

36. cis-aconitate(3-) to isocitrate, EC 4.2.1.3
   cis-aconitate + H2O => isocitrate  (cytoplasm)
   Genes: ACO1 [YLR304C]

37. isocitrate dehydrogenase (NADP), EC 1.1.1.42
   isocitrate + NADP(+) => 2-oxoglutarate + CO2 + NADPH  (cytoplasm)
   Genes: IDP2 [YLR174W]

38. isocitrate dehydrogenase (NADP) (reversible), EC 1.1.1.42
   2-oxoglutarate + CO2 + NADPH => isocitrate + NADP(+)  (cytoplasm)
   Genes: IDP2 [YLR174W]

39. cis-aconitate(3-) to isocitrate (reversible), EC 4.2.1.3
   isocitrate => cis-aconitate + H2O  (cytoplasm)
   Genes: ACO1 [YLR304C]

40. citrate to cis-aconitate(3-), cytoplasmic (reversible), EC 4.2.1.3
   cis-aconitate + H2O => citrate  (cytoplasm)
   Genes: ACO1 [YLR304C]

41. fumarase, cytoplasmic, EC 4.2.1.2
   fumarate + H2O => (S)-malate  (cytoplasm)
   Genes: FUM1 [A0A1G4MC71_LACFM]

42. fumarase, cytoplasmic (reversible), EC 4.2.1.2
   (S)-malate => fumarate + H2O  (cytoplasm)
   Genes: FUM1 [A0A1G4MC71_LACFM]

43. glycine-cleavage complex (lipoylprotein) (No1)
   H+ [mitochondrion] + L-glycine [mitochondrion] + lipoylprotein [mitochondrion] + 3.0899e-07 prot_A0A1G4M885 [cytoplasm] + 3.0899e-07 prot_A0A1G4M992 [cytoplasm] + 3.0899e-07 prot_A0A1G4MCK6 [cytoplasm] + 3.0899e-07 prot_A0A1G4MCM7 [cytoplasm] => CO2 [mitochondrion] + S(8)-aminomethyldihydrolipoylprotein [mitochondrion]
   Genes: GCV3 [A0A1G4MCK6_LACFM] and GCV1 [A0A1G4MCM7_LACFM] and LPD1 [A0A1G4M885_LACFM] and GCV2 [A0A1G4M992_LACFM]

44. glycine-cleavage complex (lipoylprotein) (No1)
   S(8)-aminomethyldihydrolipoylprotein [mitochondrion] + THF [mitochondrion] + 3.0899e-07 prot_A0A1G4M885 [cytoplasm] + 3.0899e-07 prot_A0A1G4M992 [cytoplasm] + 3.0899e-07 prot_A0A1G4MCK6 [cytoplasm] + 3.0899e-07 prot_A0A1G4MCM7 [cytoplasm] => 5,10-methylenetetrahydrofolate [mitochondrion] + ammonium [mitochondrion] + dihydrolipoylprotein [mitochondrion]
   Genes: GCV3 [A0A1G4MCK6_LACFM] and GCV1 [A0A1G4MCM7_LACFM] and LPD1 [A0A1G4M885_LACFM] and GCV2 [A0A1G4M992_LACFM]

45. glycine-cleavage complex (lipoylprotein) (No1)
   dihydrolipoylprotein [mitochondrion] + NAD [mitochondrion] + 3.0899e-07 prot_A0A1G4M885 [cytoplasm] + 3.0899e-07 prot_A0A1G4M992 [cytoplasm] + 3.0899e-07 prot_A0A1G4MCK6 [cytoplasm] + 3.0899e-07 prot_A0A1G4MCM7 [cytoplasm] => H+ [mitochondrion] + lipoylprotein [mitochondrion] + NADH [mitochondrion]
   Genes: GCV3 [A0A1G4MCK6_LACFM] and GCV1 [A0A1G4MCM7_LACFM] and LPD1 [A0A1G4M885_LACFM] and GCV2 [A0A1G4M992_LACFM]

46. itaconate-CoA ligase (ADP-forming) (No1)
   ATP [mitochondrion] + CoA [mitochondrion] + itaconate [mitochondrion] + 4.7241e-06 prot_A0A1G4MG36 [cytoplasm] + 4.7241e-06 prot_A0A1G4MJ41 [cytoplasm] => ADP [mitochondrion] + itaconyl-CoA [mitochondrion] + phosphate [mitochondrion]
   Genes: LSC2 [A0A1G4MJ41_LACFM] and LSC1 [A0A1G4MG36_LACFM]

47. itaconate-CoA ligase (ADP-forming) (reversible) (No1)
   ADP [mitochondrion] + itaconyl-CoA [mitochondrion] + phosphate [mitochondrion] + 1.2626e-05 prot_A0A1G4MG36 [cytoplasm] + 1.2626e-05 prot_A0A1G4MJ41 [cytoplasm] => ATP [mitochondrion] + CoA [mitochondrion] + itaconate [mitochondrion]
   Genes: LSC2 [A0A1G4MJ41_LACFM] and LSC1 [A0A1G4MG36_LACFM]

48. malate dehydrogenase, peroxisomal (No1)
   (S)-malate [peroxisome] + NAD [peroxisome] + 1.5432e-05 prot_A0A1G4MAC3 [cytoplasm] => H+ [peroxisome] + NADH [peroxisome] + oxaloacetate [peroxisome]
   Genes: MDH3 [A0A1G4MAC3_LACFM]

49. malate dehydrogenase, peroxisomal (reversible) (No1)
   H+ [peroxisome] + NADH [peroxisome] + oxaloacetate [peroxisome] + 3.2413e-08 prot_A0A1G4MAC3 [cytoplasm] => (S)-malate [peroxisome] + NAD [peroxisome]
   Genes: MDH3 [A0A1G4MAC3_LACFM]

Subsystem: Citrate cycle (TCA cycle)